Non-phosphorylated Entner-Doudoroff pathway in Marinagarivorans cellulosilyticus GE09

Genome GCF_021655555.1 (Gammaproteobacteria); 7 of 11 orthologous groups present.

- Gnl, Gluconolactonase (COG3386; EC 3.1.1.17): MARGE09_RS00115 (WP_236985271.1, 364 aa), MARGE09_RS19200 (WP_236984757.1, 289 aa)
- GntK, Gluconate kinase (COG3265; EC 2.7.1.12): MARGE09_RS06565 (WP_236986548.1, 170 aa)
- GntF, Gluconate kinase (COG1070; EC 2.7.1.12): MARGE09_RS11620 (WP_236982080.1, 496 aa)
- Gad, Gluconate dehydratase (COG4948; EC 4.2.1.39): MARGE09_RS09195 (WP_236987037.1, 405 aa)
- CutA, Glyceraldehyde dehydrogenase large chain (COG1529; EC 1.2.99.8): MARGE09_RS08675 (WP_236986937.1, 901 aa), MARGE09_RS12315 (WP_236982318.1, 749 aa)
- CutC, Glyceraldehyde dehydrogenase small chain (COG2080; EC 1.2.99.8): MARGE09_RS08680 (WP_236986938.1, 193 aa), MARGE09_RS12310 (WP_236982317.1, 170 aa)
- GckA, Glycerate 2-kinase (COG2379; EC 2.7.1.165): MARGE09_RS11215 (WP_236981960.1, 421 aa)
Not found in this genome: Gdh (COG1063), Gld (COG2303), CutB (COG1319), GarK (COG1929)
